A KEGG organism pathway
Organism: Mycolicibacterium farcinogenes (Prokaryotes > Bacteria > Actinomycetota > Mycolicibacterium)
The steps and any description are KEGG's general ones. This genome's genes are matched to them by orthology.

[Reaction sequence 1]
1. Pyruvate + Thiamin diphosphate => 2-(alpha-Hydroxyethyl)thiamine diphosphate. Pyruvate + Thiamin diphosphate <=> 2-(alpha-Hydroxyethyl)thiamine diphosphate + CO2 (R00014, EC 1.2.4.1). Catalysed by pyruvate dehydrogenase E1 component: aceE (K6L26_13150).
2. 2-(alpha-Hydroxyethyl)thiamine diphosphate + Enzyme N6-(lipoyl)lysine <=> [Dihydrolipoyllysine-residue acetyltransferase] S-acetyldihydrolipoyllysine + Thiamin diphosphate (R03270, EC 1.2.4.1). Catalysed by pyruvate dehydrogenase E1 component: aceE.
3. [Dihydrolipoyllysine-residue acetyltransferase] S-acetyldihydrolipoyllysine => Acetyl-CoA + Enzyme N6-(dihydrolipoyl)lysine. Acetyl-CoA + Enzyme N6-(dihydrolipoyl)lysine <=> CoA + [Dihydrolipoyllysine-residue acetyltransferase] S-acetyldihydrolipoyllysine (R02569, EC 2.3.1.12). Catalysed by pyruvate dehydrogenase E2 component (dihydrolipoyllysine-residue acetyltransferase): sucB (K6L26_13355).
* Alternative to steps 1-3: Pyruvate => Acetyl-CoA. Pyruvate + CoA + NAD+ <=> Acetyl-CoA + CO2 + NADH + H+ (R00209, EC 1.2.1.104). Catalysed by pyruvate dehydrogenase E1 component: aceE; dihydrolipoyl dehydrogenase: lpdA (K6L26_27075); pyruvate dehydrogenase E2 component (dihydrolipoyllysine-residue acetyltransferase): sucB.
4. Enzyme N6-(dihydrolipoyl)lysine <=> Enzyme N6-(lipoyl)lysine. Enzyme N6-(dihydrolipoyl)lysine + NAD+ <=> Enzyme N6-(lipoyl)lysine + NADH + H+ (R07618, EC 1.8.1.4). Catalysed by dihydrolipoyl dehydrogenase: lpdA.

[Reaction sequence 2]
1. Octanoyl-[acp] => [Lipoyl-carrier protein E2]-N6-octanoyl-L-lysine. Octanoyl-[acp] + Lipoyl-carrier protein E2 <=> [Lipoyl-carrier protein E2]-N6-octanoyl-L-lysine + Acyl-carrier protein (R12427, EC 2.3.1.181). Catalysed by lipoyl(octanoyl) transferase: lipB (K6L26_13345).
2. [Lipoyl-carrier protein E2]-N6-octanoyl-L-lysine => Enzyme N6-(dihydrolipoyl)lysine. [Lipoyl-carrier protein E2]-N6-octanoyl-L-lysine + [Fe-S] cluster scaffold protein carrying a [4Fe-4S]2+ cluster + 2 S-Adenosyl-L-methionine + 2 Reduced [2Fe-2S] ferredoxin + 8 H+ <=> Enzyme N6-(dihydrolipoyl)lysine + [Fe-S] cluster scaffold protein + 2 Hydrogen sulfide + 4 Fe2+ + 2 L-Methionine + 2 5'-Deoxyadenosine + 2 Oxidized [2Fe-2S] ferredoxin (R12423, EC 2.8.1.8). Catalysed by lipoyl synthase: lipA (K6L26_13340).
3. From the substrate of step 1: Octanoyl-[acp] => [Glycine cleavage system H]-N6-octanoyl-L-lysine. Octanoyl-[acp] + Glycine cleavage system H <=> [Glycine cleavage system H]-N6-octanoyl-L-lysine + Acyl-carrier protein (R12428, EC 2.3.1.181). Catalysed by lipoyl(octanoyl) transferase: lipB.
4. [Glycine cleavage system H]-N6-octanoyl-L-lysine => Dihydrolipoylprotein. [Glycine cleavage system H]-N6-octanoyl-L-lysine + [Fe-S] cluster scaffold protein carrying a [4Fe-4S]2+ cluster + 2 S-Adenosyl-L-methionine + 2 Reduced [2Fe-2S] ferredoxin + 8 H+ <=> Dihydrolipoylprotein + [Fe-S] cluster scaffold protein + 2 Hydrogen sulfide + 4 Fe2+ + 2 L-Methionine + 2 5'-Deoxyadenosine + 2 Oxidized [2Fe-2S] ferredoxin (R12424, EC 2.8.1.8). Catalysed by lipoyl synthase: lipA.

[Reaction sequence 3]
1. Glycine + Lipoylprotein <=> [Protein]-S8-aminomethyldihydrolipoyllysine + CO2 (R03425, EC 1.4.4.2). Catalysed by glycine cleavage system P protein (glycine dehydrogenase): gcvP (K6L26_15335).
2. [Protein]-S8-aminomethyldihydrolipoyllysine + Tetrahydrofolate <=> Dihydrolipoylprotein + 5,10-Methylenetetrahydrofolate + Ammonia (R04125, EC 2.1.2.10). Catalysed by glycine cleavage system T protein (aminomethyltransferase): gcvT (K6L26_13385).
3. Dihydrolipoylprotein <=> Lipoylprotein. Dihydrolipoylprotein + NAD+ <=> Lipoylprotein + NADH + H+ (R03815, EC 1.8.1.4). Catalysed by dihydrolipoyl dehydrogenase: lpdA.
4. From the substrate of step 2: Glycine + Tetrahydrofolate => Ammonia + 5,10-Methylenetetrahydrofolate. Glycine + Tetrahydrofolate + NAD+ <=> 5,10-Methylenetetrahydrofolate + Ammonia + CO2 + NADH + H+ (R01221, EC 1.4.1.27). Catalysed by glycine cleavage system P protein (glycine dehydrogenase): gcvP; dihydrolipoyl dehydrogenase: lpdA; glycine cleavage system T protein (aminomethyltransferase): gcvT; glycine cleavage system H protein: gcvH (K6L26_15310).

[Further reactions]
* Links Enzyme N6-(dihydrolipoyl)lysine + 2-Methylpropanoyl-CoA and [Dihydrolipoyllysine-residue (2-methylpropanoyl)transferase] S-(2-methylpropanoyl)dihydrolipoyllysine. 2-Methylpropanoyl-CoA + Enzyme N6-(dihydrolipoyl)lysine <=> CoA + [Dihydrolipoyllysine-residue (2-methylpropanoyl)transferase] S-(2-methylpropanoyl)dihydrolipoyllysine (R02662, EC 2.3.1.168). Catalysed by 2-oxoisovalerate dehydrogenase E2 component (dihydrolipoyl transacylase): K6L26_11575.
* Links Enzyme N6-(dihydrolipoyl)lysine + (S)-2-Methylbutanoyl-CoA and [Dihydrolipoyllysine-residue (2-methylpropanoyl)transferase] S-(2-methylbutanoyl)dihydrolipoyllysine. (S)-2-Methylbutanoyl-CoA + Enzyme N6-(dihydrolipoyl)lysine <=> CoA + [Dihydrolipoyllysine-residue (2-methylpropanoyl)transferase] S-(2-methylbutanoyl)dihydrolipoyllysine (R03174, EC 2.3.1.168). Catalysed by 2-oxoisovalerate dehydrogenase E2 component (dihydrolipoyl transacylase): K6L26_11575.
* Links Enzyme N6-(dihydrolipoyl)lysine + 3-Methylbutanoyl-CoA and [Dihydrolipoyllysine-residue (2-methylpropanoyl)transferase] S-(3-methylbutanoyl)dihydrolipoyllysine. 3-Methylbutanoyl-CoA + Enzyme N6-(dihydrolipoyl)lysine <=> CoA + [Dihydrolipoyllysine-residue (2-methylpropanoyl)transferase] S-(3-methylbutanoyl)dihydrolipoyllysine (R04097, EC 2.3.1.168). Catalysed by 2-oxoisovalerate dehydrogenase E2 component (dihydrolipoyl transacylase): K6L26_11575.
* 2-Oxoglutarate + Thiamin diphosphate => 3-Carboxy-1-hydroxypropyl-ThPP. 2-Oxoglutarate + Thiamin diphosphate <=> 3-Carboxy-1-hydroxypropyl-ThPP + CO2 (R00621, EC 1.2.4.2). Catalysed by multifunctional 2-oxoglutarate metabolism enzyme: K6L26_09840.
* 3-Carboxy-1-hydroxypropyl-ThPP + Enzyme N6-(lipoyl)lysine <=> [Dihydrolipoyllysine-residue succinyltransferase] S-succinyldihydrolipoyllysine + Thiamin diphosphate (R03316, EC 1.2.4.2). Catalysed by multifunctional 2-oxoglutarate metabolism enzyme: K6L26_09840.
* Links Thiamin diphosphate + 3-Methyl-2-oxobutanoic acid and 2-Methyl-1-hydroxypropyl-ThPP. 3-Methyl-2-oxobutanoic acid + Thiamin diphosphate <=> 2-Methyl-1-hydroxypropyl-ThPP + CO2 (R07599, EC 1.2.4.4). Catalysed by 2-oxoisovalerate dehydrogenase E1 component subunit alpha: pdhA (K6L26_11565); 2-oxoisovalerate dehydrogenase E1 component subunit beta: K6L26_11570; 2-oxoisovalerate dehydrogenase E1 component: K6L26_20535.
* Links 2-Methyl-1-hydroxypropyl-ThPP + Enzyme N6-(lipoyl)lysine and Thiamin diphosphate + [Dihydrolipoyllysine-residue (2-methylpropanoyl)transferase] S-(2-methylpropanoyl)dihydrolipoyllysine. 2-Methyl-1-hydroxypropyl-ThPP + Enzyme N6-(lipoyl)lysine <=> [Dihydrolipoyllysine-residue (2-methylpropanoyl)transferase] S-(2-methylpropanoyl)dihydrolipoyllysine + Thiamin diphosphate (R07600, EC 1.2.4.4). Catalysed by 2-oxoisovalerate dehydrogenase E1 component subunit alpha: pdhA; 2-oxoisovalerate dehydrogenase E1 component subunit beta: K6L26_11570; 2-oxoisovalerate dehydrogenase E1 component: K6L26_20535.
* Links Thiamin diphosphate + 4-Methyl-2-oxopentanoate and 3-Methyl-1-hydroxybutyl-ThPP. 4-Methyl-2-oxopentanoate + Thiamin diphosphate <=> 3-Methyl-1-hydroxybutyl-ThPP + CO2 (R07601, EC 1.2.4.4). Catalysed by 2-oxoisovalerate dehydrogenase E1 component subunit alpha: pdhA; 2-oxoisovalerate dehydrogenase E1 component subunit beta: K6L26_11570; 2-oxoisovalerate dehydrogenase E1 component: K6L26_20535.
* Links 3-Methyl-1-hydroxybutyl-ThPP + Enzyme N6-(lipoyl)lysine and Thiamin diphosphate + [Dihydrolipoyllysine-residue (2-methylpropanoyl)transferase] S-(3-methylbutanoyl)dihydrolipoyllysine. 3-Methyl-1-hydroxybutyl-ThPP + Enzyme N6-(lipoyl)lysine <=> [Dihydrolipoyllysine-residue (2-methylpropanoyl)transferase] S-(3-methylbutanoyl)dihydrolipoyllysine + Thiamin diphosphate (R07602, EC 1.2.4.4). Catalysed by 2-oxoisovalerate dehydrogenase E1 component subunit alpha: pdhA; 2-oxoisovalerate dehydrogenase E1 component subunit beta: K6L26_11570; 2-oxoisovalerate dehydrogenase E1 component: K6L26_20535.
* Links Thiamin diphosphate + (S)-3-Methyl-2-oxopentanoic acid and 2-Methyl-1-hydroxybutyl-ThPP. (S)-3-Methyl-2-oxopentanoic acid + Thiamin diphosphate <=> 2-Methyl-1-hydroxybutyl-ThPP + CO2 (R07603, EC 1.2.4.4). Catalysed by 2-oxoisovalerate dehydrogenase E1 component subunit alpha: pdhA; 2-oxoisovalerate dehydrogenase E1 component subunit beta: K6L26_11570; 2-oxoisovalerate dehydrogenase E1 component: K6L26_20535.
* Links 2-Methyl-1-hydroxybutyl-ThPP + Enzyme N6-(lipoyl)lysine and Thiamin diphosphate + [Dihydrolipoyllysine-residue (2-methylpropanoyl)transferase] S-(2-methylbutanoyl)dihydrolipoyllysine. 2-Methyl-1-hydroxybutyl-ThPP + Enzyme N6-(lipoyl)lysine <=> [Dihydrolipoyllysine-residue (2-methylpropanoyl)transferase] S-(2-methylbutanoyl)dihydrolipoyllysine + Thiamin diphosphate (R07604, EC 1.2.4.4). Catalysed by 2-oxoisovalerate dehydrogenase E1 component subunit alpha: pdhA; 2-oxoisovalerate dehydrogenase E1 component subunit beta: K6L26_11570; 2-oxoisovalerate dehydrogenase E1 component: K6L26_20535.
* [Dihydrolipoyllysine-residue succinyltransferase] S-succinyldihydrolipoyllysine => Succinyl-CoA + Enzyme N6-(dihydrolipoyl)lysine. Succinyl-CoA + Enzyme N6-(dihydrolipoyl)lysine <=> CoA + [Dihydrolipoyllysine-residue succinyltransferase] S-succinyldihydrolipoyllysine (R02570, EC 2.3.1.61). Catalysed by multifunctional 2-oxoglutarate metabolism enzyme: K6L26_09840.

Name of this pathway: Lipoic acid metabolism - Mycolicibacterium farcinogenes
KEGG pathway mfg00785
Class: Metabolism > Metabolism of cofactors and vitamins

[Modules complete in this genome]
* Glycine cleavage system (M00621)
* Pyruvate oxidation, pyruvate => acetyl-CoA (M00307)
* Lipoic acid biosynthesis, plants and bacteria, octanoyl-ACP => dihydrolipoyl-E2/H (M00881)
